Organism: Fretibacterium fastidiosum SGP1, genome GCF_000210715.1 (Synergistota); 1 of 11 orthologous groups of one pathway present.

- ThiH, 2-iminoacetate synthase ThiH (COG1060; EC 4.1.99.19): SY1_RS04610 (WP_015556336.1, 482 aa)
Not found in this genome: ThiC (COG0422), ThiD (COG0351), ThiS (COG2104), ThiE (COG0352), ThiI (COG0301), ThiG (COG2022), ThiL (COG0611), ThiM (COG2145), ThiN (COG1564), ThiR (COG1992)

Pathway or system: Thiamine biosynthesis.
